A KEGG organism pathway
Organism: Picrophilus oshimae (Prokaryotes > Archaea > Thermoplasmatota > Picrophilus)
The steps and any description are KEGG's general ones. This genome's genes are matched to them by orthology.

[Reactions]
  Sphingosine 1-phosphate => Ethanolamine phosphate. Sphingosine 1-phosphate <=> Ethanolamine phosphate + Hexadecenal (R06516, EC 4.1.2.27). Catalysed by sphinganine-1-phosphate aldolase: PTO0150.
  Sphinganine 1-phosphate => Ethanolamine phosphate. Sphinganine 1-phosphate <=> Ethanolamine phosphate + Hexadecanal (R02464, EC 4.1.2.27). Catalysed by sphinganine-1-phosphate aldolase: PTO0150.
  Lactosylceramide => Glucosylceramide. Lactosylceramide + H2O <=> Glucosylceramide + D-Galactose (R03355, EC 3.2.1.23). Catalysed by beta-galactosidase: PTO1259, PTO1453.

This pathway is Sphingolipid metabolism - Picrophilus oshimae.
KEGG pathway pto00600
Class: Metabolism > Lipid metabolism
